Selenocysteinyl-tRNA(Sec) biosynthesis in Xanthobacter tagetidis

Class: Aminoacyl-tRNA biosynthesis. Proteins placed by automatic annotation (unreviewed entries).

Sub-pathway: L-seryl-tRNA(Sec) from L-serine and tRNA(Sec)
Step 1 of 1: serine--tRNA ligase (EC 6.1.1.11). Genes: serS (D9R14_21220, A0A3L6ZYR5)
  tRNA(Ser) + L-serine + ATP = L-seryl-tRNA(Ser) + AMP + diphosphate + H(+) [RHEA:12292]
  tRNA(Sec) + L-serine + ATP = L-seryl-tRNA(Sec) + AMP + diphosphate + H(+) [RHEA:42580]
